Organism: Vibrio eleionomae. Proteins placed by automatic annotation (unreviewed entries).

Member: aldose 1-epimerase (EC 5.1.3.3). Genes: galM (F9817_00755, A0A7X4LHH6)
  alpha-D-glucose = beta-D-glucose [RHEA:10264]

Pathway: hexose metabolism (carbohydrate metabolism) in Vibrio eleionomae.
